Organism: Coptis chinensis. Proteins placed by automatic annotation (unreviewed entries).

Sub-pathway: UMP from uridine
Step 1 of 1: uridine/cytidine kinase (EC 2.7.1.48). Genes: IFM89_004952 (A0A835HR37), IFM89_039029 (A0A835IJY5)
  cytidine + ATP = CMP + ADP + H(+) [RHEA:24674]
  uridine + ATP = UMP + ADP + H(+) [RHEA:16825]

Not placed at a step:
Other members. Genes: IFM89_003618 (A0A835H2D9), IFM89_033841 (A0A835LXJ5)

Pathway: UMP biosynthesis via salvage pathway (pyrimidine metabolism) in Coptis chinensis.
